Heme O biosynthesis in Sphingomonas parapaucimobilis NBRC 15100

Class: Porphyrin-containing compound metabolism. Proteins placed by automatic annotation (unreviewed entries).

Sub-pathway: heme O from protoheme
Step 1 of 1: heme o synthase (EC 2.5.1.141). Genes: ctaB (SP5_040_00200, A0A0A1W6W6)
  heme b + (2E,6E)-farnesyl diphosphate + H2O = Fe(II)-heme o + diphosphate [RHEA:28070]
